Cell cycle organisation > DNA replication > initiation > replicated DNA checkpoint protein (TopBP1)
Lolium perenne, MapMan bin assignment (PLAZA 5.0)

Identifier: 13.2.2.4
Parent bin: Cell cycle organisation > DNA replication > initiation

Genes assigned to this bin (2):
- V3.Lp_chr2_0G416
- V3.Lp_chr6_0G1254
